Organism: Coraliomargarita akajimensis DSM 45221. Proteins placed by automatic annotation (unreviewed entries).

Sub-pathway: 2-oxobutanoate from L-threonine
Step 1 of 1: threonine ammonia-lyase (EC 4.3.1.19). Genes: ilvA (Caka_2756, D5EQF7)
  L-threonine = 2-oxobutanoate + NH4(+) [RHEA:22108]

Sub-pathway: 2-oxobutanoate from pyruvate
Step 1 of 3: (R)-citramalate synthase (EC 2.3.3.21). Genes: Caka_1486 (D5EJA6)
  pyruvate + acetyl-CoA + H2O = (3R)-citramalate + CoA + H(+) [RHEA:19045]

Sub-pathway: L-isoleucine from 2-oxobutanoate
Step 1 of 4: acetolactate synthase (EC 2.2.1.6). Genes: Caka_1071 (D5EHQ1), Caka_1136 (D5EHW6)
  2 pyruvate + H(+) = (2S)-2-acetolactate + CO2 [RHEA:25249]
Step 2 of 4: ketol-acid reductoisomerase (NADP(+)) (EC 1.1.1.86); ketol-acid reductoisomerase [NAD(P)(+)] (EC 1.1.1.383). Genes: ilvC (Caka_1137, D5EHW7)
  (2R)-2,3-dihydroxy-3-methylbutanoate + NADP(+) = (2S)-2-acetolactate + NADPH + H(+) [RHEA:22068]
  (2R,3R)-2,3-dihydroxy-3-methylpentanoate + NADP(+) = (S)-2-ethyl-2-hydroxy-3-oxobutanoate + NADPH + H(+) [RHEA:13493]
Step 3 of 4: dihydroxy-acid dehydratase (EC 4.2.1.9). Genes: ilvD (Caka_2328, D5EMV5)
  (2R)-2,3-dihydroxy-3-methylbutanoate = 3-methyl-2-oxobutanoate + H2O [RHEA:24809]
  (2R,3R)-2,3-dihydroxy-3-methylpentanoate = (S)-3-methyl-2-oxopentanoate + H2O [RHEA:27694]
Step 4 of 4: branched-chain-amino-acid transaminase (EC 2.6.1.42). Genes: ilvE (Caka_1065, D5EHP6)
  L-valine + 2-oxoglutarate = 3-methyl-2-oxobutanoate + L-glutamate [RHEA:24813]
  L-leucine + 2-oxoglutarate = 4-methyl-2-oxopentanoate + L-glutamate [RHEA:18321]
  L-isoleucine + 2-oxoglutarate = (S)-3-methyl-2-oxopentanoate + L-glutamate [RHEA:24801]

Pathway: L-isoleucine biosynthesis (amino-acid biosynthesis) in Coraliomargarita akajimensis DSM 45221.
